Organism: Croceibacterium xixiisoli. Proteins placed by automatic annotation (unreviewed entries).

Sub-pathway: IMP from 5-formamido-1-(5-phospho-D-ribosyl)imidazole-4-carboxamide
Step 1 of 1: IMP cyclohydrolase (EC 3.5.4.10); phosphoribosylaminoimidazolecarboxamide formyltransferase (EC 2.1.2.3). Genes: purH (GRI97_00610, A0A6I4TSB6)
  IMP + H2O = 5-formamido-1-(5-phospho-D-ribosyl)imidazole-4-carboxamide [RHEA:18445]
  (6R)-10-formyltetrahydrofolate + 5-amino-1-(5-phospho-beta-D-ribosyl)imidazole-4-carboxamide = 5-formamido-1-(5-phospho-D-ribosyl)imidazole-4-carboxamide + (6S)-5,6,7,8-tetrahydrofolate [RHEA:22192]

Sub-pathway: N(1)-(5-phospho-D-ribosyl)glycinamide from 5-phospho-alpha-D-ribose 1-diphosphate
Step 1 of 2: amidophosphoribosyltransferase (EC 2.4.2.14). Genes: purF (GRI97_08880, A0A6I4TV83)
  5-phospho-beta-D-ribosylamine + L-glutamate + diphosphate = 5-phospho-alpha-D-ribose 1-diphosphate + L-glutamine + H2O [RHEA:14905]
Step 2 of 2: phosphoribosylamine--glycine ligase (EC 6.3.4.13). Genes: purD (GRI97_00885, A0A6I4TNS6)
  5-phospho-beta-D-ribosylamine + glycine + ATP = N(1)-(5-phospho-beta-D-ribosyl)glycinamide + ADP + phosphate + H(+) [RHEA:17453]

Sub-pathway: N(2)-formyl-N(1)-(5-phospho-D-ribosyl)glycinamide from N(1)-(5-phospho-D-ribosyl)glycinamide (10-formyl THF route)
Step 1 of 1: phosphoribosylglycinamide formyltransferase 1 (EC 2.1.2.2). Genes: purN (GRI97_05465, A0A6I4TVR8)
  N(1)-(5-phospho-beta-D-ribosyl)glycinamide + (6R)-10-formyltetrahydrofolate = N(2)-formyl-N(1)-(5-phospho-beta-D-ribosyl)glycinamide + (6S)-5,6,7,8-tetrahydrofolate + H(+) [RHEA:15053]

Sub-pathway: 5-amino-1-(5-phospho-D-ribosyl)imidazole from N(2)-formyl-N(1)-(5-phospho-D-ribosyl)glycinamide
Step 1 of 2: phosphoribosylformylglycinamidine synthase (EC 6.3.5.3). Genes: purS (GRI97_05745, A0A6I4TT72), purL (GRI97_18045, A0A6I4TY20)
  N(2)-formyl-N(1)-(5-phospho-beta-D-ribosyl)glycinamide + L-glutamine + ATP + H2O = 2-formamido-N(1)-(5-O-phospho-beta-D-ribosyl)acetamidine + L-glutamate + ADP + phosphate + H(+) [RHEA:17129]
Step 1 of 2: phosphoribosylformylglycinamidine synthase (EC 6.3.5.3); glutaminase (EC 3.5.1.2). Genes: purQ (GRI97_05740, A0A6I4TV73)
  N(2)-formyl-N(1)-(5-phospho-beta-D-ribosyl)glycinamide + L-glutamine + ATP + H2O = 2-formamido-N(1)-(5-O-phospho-beta-D-ribosyl)acetamidine + L-glutamate + ADP + phosphate + H(+) [RHEA:17129]
  L-glutamine + H2O = L-glutamate + NH4(+) [RHEA:15889]
Step 2 of 2: phosphoribosylformylglycinamidine cyclo-ligase (EC 6.3.3.1). Genes: purM (GRI97_05470, A0A6I4TRC2)
  2-formamido-N(1)-(5-O-phospho-beta-D-ribosyl)acetamidine + ATP = 5-amino-1-(5-phospho-beta-D-ribosyl)imidazole + ADP + phosphate + H(+) [RHEA:23032]

Sub-pathway: 5-amino-1-(5-phospho-D-ribosyl)imidazole-4-carboxylate from 5-amino-1-(5-phospho-D-ribosyl)imidazole (N5-CAIR route)
Step 1 of 2: 5-(carboxyamino)imidazole ribonucleotide synthase (EC 6.3.4.18). Genes: purK (GRI97_13880, A0A6I4TZL6)
  5-amino-1-(5-phospho-beta-D-ribosyl)imidazole + hydrogencarbonate + ATP = 5-carboxyamino-1-(5-phospho-D-ribosyl)imidazole + ADP + phosphate + 2 H(+) [RHEA:19317]
Step 2 of 2: 5-(carboxyamino)imidazole ribonucleotide mutase (EC 5.4.99.18). Genes: purE (GRI97_13885, A0A6I4TYA8)
  5-carboxyamino-1-(5-phospho-D-ribosyl)imidazole + H(+) = 5-amino-1-(5-phospho-D-ribosyl)imidazole-4-carboxylate [RHEA:13193]

Sub-pathway: 5-amino-1-(5-phospho-D-ribosyl)imidazole-4-carboxamide from 5-amino-1-(5-phospho-D-ribosyl)imidazole-4-carboxylate
Step 1 of 2: phosphoribosylaminoimidazolesuccinocarboxamide synthase (EC 6.3.2.6). Genes: purC (GRI97_05755, A0A6I4TTN4)
  5-amino-1-(5-phospho-D-ribosyl)imidazole-4-carboxylate + L-aspartate + ATP = (2S)-2-[5-amino-1-(5-phospho-beta-D-ribosyl)imidazole-4-carboxamido]succinate + ADP + phosphate + 2 H(+) [RHEA:22628]
Step 2 of 2: adenylosuccinate lyase (EC 4.3.2.2). Genes: GRI97_08455 (A0A6I4TWM9)
  (2S)-2-[5-amino-1-(5-phospho-beta-D-ribosyl)imidazole-4-carboxamido]succinate = 5-amino-1-(5-phospho-beta-D-ribosyl)imidazole-4-carboxamide + fumarate [RHEA:23920]
  N(6)-(1,2-dicarboxyethyl)-AMP = fumarate + AMP [RHEA:16853]

Pathway: IMP biosynthesis via de novo pathway (purine metabolism) in Croceibacterium xixiisoli.
